One subsystem of KBase model GCF_000725425.1, a genome-scale metabolic model of Palaeococcus pacificus DY20341: 40 reactions and 23 genes.
The model file names no subsystems; reactions are grouped by the subsystem or pathway that their identifiers have in BiGG, VMH, KEGG or MetaCyc, so a group may be only a fragment of its pathway.

reaction | equation | compartment | EC | gene rule | PMID
Lead (Pb+2) ABC transporter | H2O [cytosol] + ATP [cytosol] + Pb [cytosol] -> ADP [cytosol] + Phosphate [cytosol] + H+ [cytosol] + Pb [extracellular space] | several | - | PAP_RS08595 and PAP_RS08645 and PAP_RS08515 | -
oligopeptide-transporting ATPase | H2O [cytosol] + ATP [cytosol] + L-alanylglycine [extracellular space] -> ADP [cytosol] + Phosphate [cytosol] + H+ [cytosol] + L-alanylglycine [cytosol] | several | 3.6.3.23, 3.A.1.5.- | PAP_RS06285 or (PAP_RS06265 and PAP_RS00170) | -
Dipeptide transport via ABC system (ala-thr) | H2O [cytosol] + ATP [cytosol] + ala-L-Thr-L [extracellular space] -> ADP [cytosol] + Phosphate [cytosol] + H+ [cytosol] + ala-L-Thr-L [cytosol] | several | 3.A.1.5.- | PAP_RS06285 or (PAP_RS06265 and PAP_RS00170) | -
phosphate ABC transporter permease protein | PPi [cytosol] + H+ [cytosol] -> PPi [extracellular space] + H+ [extracellular space] | several | - | PAP_RS07650 and PAP_RS10025 and PAP_RS04250 | -
Dipeptide transport via ABC system (ala-glu) | H2O [cytosol] + ATP [cytosol] + ala-L-glu-L [extracellular space] -> ADP [cytosol] + Phosphate [cytosol] + H+ [cytosol] + ala-L-glu-L [cytosol] | several | 3.A.1.5.- | PAP_RS06285 or (PAP_RS06265 and PAP_RS00170) | -
oligopeptide-transporting ATPase | H2O [cytosol] + ATP [cytosol] + Cys-Gly [extracellular space] -> ADP [cytosol] + Phosphate [cytosol] + H+ [cytosol] + Cys-Gly [cytosol] | several | 3.6.3.23, 3.A.1.5.- | PAP_RS06285 or (PAP_RS00170 and PAP_RS06265) | -
oligopeptide-transporting ATPase | H2O [cytosol] + ATP [cytosol] + Gly-Met [extracellular space] -> ADP [cytosol] + Phosphate [cytosol] + H+ [cytosol] + Gly-Met [cytosol] | several | 3.6.3.23, 3.A.1.5.- | PAP_RS06285 or (PAP_RS00170 and PAP_RS06265) | -
oligopeptide-transporting ATPase | H2O [cytosol] + ATP [cytosol] + ala-L-asp-L [extracellular space] -> ADP [cytosol] + Phosphate [cytosol] + H+ [cytosol] + ala-L-asp-L [cytosol] | several | 3.6.3.23, 3.A.1.5.- | PAP_RS06285 or (PAP_RS00170 and PAP_RS06265) | -
Gly-Phe ABC transporters | H2O [cytosol] + ATP [cytosol] + Gly-Phe [extracellular space] -> ADP [cytosol] + Phosphate [cytosol] + H+ [cytosol] + Gly-Phe [cytosol] | several | 3.A.1.5.- | PAP_RS06285 or (PAP_RS00170 and PAP_RS06265) | -
Gly-Cys ABC transporters | H2O [cytosol] + ATP [cytosol] + Gly-Cys [extracellular space] -> ADP [cytosol] + Phosphate [cytosol] + H+ [cytosol] + Gly-Cys [cytosol] | several | 3.A.1.5.- | PAP_RS06285 or (PAP_RS06265 and PAP_RS00170) | -
oligopeptide-transporting ATPase | H2O [cytosol] + ATP [cytosol] + Gly-Gln [extracellular space] -> ADP [cytosol] + Phosphate [cytosol] + H+ [cytosol] + Gly-Gln [cytosol] | several | 3.6.3.23, 3.A.1.5.- | PAP_RS06285 or (PAP_RS06265 and PAP_RS00170) | -
ATP phosphohydrolase (vitamin B12-importing) | H2O [cytosol] + ATP [cytosol] + Vitamin B12r [extracellular space] -> ADP [cytosol] + Phosphate [cytosol] + H+ [cytosol] + Vitamin B12r [cytosol] | several | 3.6.3.33 | PAP_RS06155 and PAP_RS03940 and PAP_RS05975 and PAP_RS03130 | -
Mg2+-importing ATPase | H2O [cytosol] + ATP [cytosol] + Mg [extracellular space] -> ADP [cytosol] + Phosphate [cytosol] + H+ [cytosol] + Mg [cytosol] | several | 3.6.3.2, 7.2.2.m | - | -
monosaccharide-transporting ATPase | H2O [cytosol] + ATP [cytosol] + Thyminose [extracellular space] -> ADP [cytosol] + Phosphate [cytosol] + H+ [cytosol] + Thyminose [cytosol] | several | 3.6.3.17 | PAP_RS03985 and PAP_RS03980 | -
Arsenate transporter | Arsenate [cytosol] -> Arsenate [extracellular space] | several | - | PAP_RS09525 | -
Inorganic phosphate transporter | Phosphate [extracellular space] + H+ [extracellular space] <-> Phosphate [cytosol] + H+ [cytosol] | several | 2.A.20.-.- | PAP_RS07650 and PAP_RS04250 and PAP_RS10025 | -
Gly-Try ABC transporters | H2O [cytosol] + ATP [cytosol] + Gly-Tyr [extracellular space] -> ADP [cytosol] + Phosphate [cytosol] + H+ [cytosol] + Gly-Tyr [cytosol] | several | 3.A.1.5.- | PAP_RS06285 or (PAP_RS00170 and PAP_RS06265) | -
Proton sodium antiport | H+ [cytosol] + Na+ [extracellular space] <-> H+ [extracellular space] + Na+ [cytosol] | several | - | (PAP_RS06650 and PAP_RS09890 and PAP_RS09015) or (PAP_RS06650 and PAP_RS09890 and PAP_RS09015) | -
chlorideion transport out via diffusion | Cl- [cytosol] <-> Cl- [extracellular space] | several | - | PAP_RS01660 | -
oligopeptide-transporting ATPase | H2O [cytosol] + ATP [cytosol] + Ala-Leu [extracellular space] -> ADP [cytosol] + Phosphate [cytosol] + H+ [cytosol] + Ala-Leu [cytosol] | several | 3.6.3.23, 3.A.1.5.- | PAP_RS06285 or (PAP_RS00170 and PAP_RS06265) | -
oligopeptide-transporting ATPase | H2O [cytosol] + ATP [cytosol] + gly-asp-L [extracellular space] -> ADP [cytosol] + Phosphate [cytosol] + H+ [cytosol] + gly-asp-L [cytosol] | several | 3.6.3.23 | PAP_RS06285 or (PAP_RS00170 and PAP_RS06265) | -
Hypoxanthine ion-coupled transport | H+ [extracellular space] + HYXN [extracellular space] <-> H+ [cytosol] + HYXN [cytosol] | several | - | PAP_RS05035 | -
Dipeptide transport via ABC system (gly-pro-L) | H2O [cytosol] + ATP [cytosol] + gly-pro-L [extracellular space] -> ADP [cytosol] + Phosphate [cytosol] + H+ [cytosol] + gly-pro-L [cytosol] | several | 3.A.1.5.- | PAP_RS06285 or (PAP_RS00170 and PAP_RS06265) | -
D-ribose transport out via ABC system | H2O [cytosol] + ATP [cytosol] + D-Ribose [cytosol] -> ADP [cytosol] + Phosphate [cytosol] + H+ [cytosol] + D-Ribose [extracellular space] | several | 3.A.1.2.- | PAP_RS03985 and PAP_RS03980 | -
Gly-Leu ABC transporters | H2O [cytosol] + ATP [cytosol] + Gly-Leu [extracellular space] -> ADP [cytosol] + Phosphate [cytosol] + H+ [cytosol] + Gly-Leu [cytosol] | several | 3.A.1.5.- | PAP_RS06285 or (PAP_RS00170 and PAP_RS06265) | -
Biotin ABC transporter | H2O [cytosol] + ATP [cytosol] + BIOT [extracellular space] -> ADP [cytosol] + Phosphate [cytosol] + H+ [cytosol] + BIOT [cytosol] | several | - | PAP_RS00850 | -
O2 transport via diffusion | O2 [extracellular space] <-> O2 [cytosol] | several | - | - | -
Vitamin ABC transport | H2O [cytosol] + ATP [cytosol] + Vitamin B12 [extracellular space] -> ADP [cytosol] + Phosphate [cytosol] + H+ [cytosol] + Vitamin B12 [cytosol] | several | - | PAP_RS06155 and PAP_RS03940 and PAP_RS05975 and PAP_RS03130 | -
Dipeptide transport via ABC system (gly-glu) | H2O [cytosol] + ATP [cytosol] + gly-glu-L [extracellular space] -> ADP [cytosol] + Phosphate [cytosol] + H+ [cytosol] + gly-glu-L [cytosol] | several | - | PAP_RS06285 or (PAP_RS00170 and PAP_RS06265) | -
oligopeptide-transporting ATPase | H2O [cytosol] + ATP [cytosol] + Ala-Gln [extracellular space] -> ADP [cytosol] + Phosphate [cytosol] + H+ [cytosol] + Ala-Gln [cytosol] | several | 3.6.3.23, 3.A.1.5.- | PAP_RS06285 or (PAP_RS00170 and PAP_RS06265) | -
Uracil permease | H+ [extracellular space] + Uracil [extracellular space] <-> H+ [cytosol] + Uracil [cytosol] | several | 2.A.40.-.- | PAP_RS00900 | -
Dipeptide transport via ABC system (met-ala) | H2O [cytosol] + ATP [cytosol] + met-L-ala-L [extracellular space] -> ADP [cytosol] + Phosphate [cytosol] + H+ [cytosol] + met-L-ala-L [cytosol] | several | 3.A.1.5.- | PAP_RS06285 or (PAP_RS00170 and PAP_RS06265) | -
Dipeptide transport via ABC system (gly-asn) | H2O [cytosol] + ATP [cytosol] + gly-asn-L [extracellular space] -> ADP [cytosol] + Phosphate [cytosol] + H+ [cytosol] + gly-asn-L [cytosol] | several | 3.A.1.5.- | PAP_RS06285 or (PAP_RS06265 and PAP_RS00170) | -
oligopeptide-transporting ATPase | H2O [cytosol] + ATP [cytosol] + Ala-His [extracellular space] -> ADP [cytosol] + Phosphate [cytosol] + H+ [cytosol] + Ala-His [cytosol] | several | 3.6.3.23, 3.A.1.5.- | PAP_RS06285 or (PAP_RS06265 and PAP_RS00170) | -
CO2 transporter via diffusion | CO2 [extracellular space] <-> CO2 [cytosol] | several | - | - | -
cobalt transport in/out via permease (no H+) | Co2+ [extracellular space] -> Co2+ [cytosol] | several | - | - | -
Ammonia transport via diffusion | NH3 [extracellular space] -> NH3 [cytosol] | several | - | - | -
sulfate transport in via proton symport | Sulfate [extracellular space] + H+ [extracellular space] -> Sulfate [cytosol] + H+ [cytosol] | several | 2.A.53.-.- | - | -
Copper transport via ABC system | H2O [cytosol] + ATP [cytosol] + Cu2+ [extracellular space] -> ADP [cytosol] + Phosphate [cytosol] + Cu2+ [cytosol] + H+ [cytosol] | several | - | PAP_RS08595 and PAP_RS08645 and PAP_RS08515 | -
Copper-transporting ATPase | H2O [cytosol] + ATP [cytosol] + Cu2+ [cytosol] -> ADP [cytosol] + Phosphate [cytosol] + Cu2+ [extracellular space] + H+ [cytosol] | several | 3.6.3.-, 3.6.3.4, 3.A.3.-.- | PAP_RS08515 and PAP_RS08645 and PAP_RS08595 | -

Genes: PAP_RS08595, PAP_RS08645, PAP_RS08515, PAP_RS06285, PAP_RS06265, PAP_RS00170, PAP_RS07650, PAP_RS10025, PAP_RS04250, PAP_RS06155, PAP_RS03940, PAP_RS05975, PAP_RS03130, PAP_RS03985, PAP_RS03980, PAP_RS09525, PAP_RS06650, PAP_RS09890, PAP_RS09015, PAP_RS01660, PAP_RS05035, PAP_RS00850, PAP_RS00900

Subsystem: Transport